EMBL GEMs Bacillus halosaccharovorans DSM 25387: Amino Acid Metabolism
Organism: Bacillus halosaccharovorans DSM 25387
4 reactions and 4 genes.
The model file names no subsystems; reactions are grouped by the subsystem or pathway that their identifiers have in BiGG, VMH, KEGG or MetaCyc, so a group may be only a fragment of its pathway.

- L-Alanine + H2O + NAD+ → H+ + NADH + Ammonium + Pyruvate in the cytosol. L-alanine dehydrogenase (EC 1.4.1.1), encoded by WP_078431277.1.
- ATP + CoA + Indole 3 acetate → AMP + Diphosphate + S-2-(indol-3-yl)acetyl-CoA in the cytosol. Phenylacetate-CoA ligase (indoleacetate), encoded by WP_078431239.1 or WP_078434187.1.
- Glyceraldehyde 3-phosphate + L-Glutamine + Alpha-D-Ribose 5-phosphate → L-Glutamate + H+ + 3 H2O + Phosphate + Pyridoxal 5'-phosphate in the cytosol. Pyridoxal-5-phosphate synthase, no gene assigned.
- N2-Acetyl-L-ornithine + L-Glutamate ⇌ N-Acetyl-L-glutamate + Ornithine in the cytosol. Ornithine transacetylase (EC 2.3.1.35), encoded by WP_078435608.1.